External stimuli response > pathogen > defense mechanisms > WRKY33-dependent plant immunity
Lolium perenne, MapMan bin assignment (PLAZA 5.0)

Identifier: 26.9.3.3
Parent bin: External stimuli response > pathogen > defense mechanisms
Child terms with annotated genes: External stimuli response > pathogen > defense mechanisms > WRKY33-dependent plant immunity > transcription factor (WRKY33) (3); External stimuli response > pathogen > defense mechanisms > WRKY33-dependent plant immunity > WRKY33-activating protein (SIB) (6)

External stimuli response > pathogen > defense mechanisms > WRKY33-dependent plant immunity > transcription factor (WRKY33) (3):
V3.Lp_chr1_0G14512, V3.Lp_chr3_0G18022, V3.Lp_chr1_0G6536

External stimuli response > pathogen > defense mechanisms > WRKY33-dependent plant immunity > WRKY33-activating protein (SIB) (6):
- V3.Lp_chr1_0G14072
- V3.Lp_chr4_0G21632
- V3.Lp_chr4_0G21636
- V3.Lp_chr4_0G21654
- V3.Lp_chr4_0G21656
- V3.Lp_chr4_0G21658
